Pathway: beta-Lactam resistance - Sutcliffiella horikoshii
KEGG pathway bhk01501
Organism: Sutcliffiella horikoshii (Prokaryotes > Bacteria > Bacilli > Sutcliffiella)
The steps and any description are KEGG's general ones. This genome's genes are matched to them by orthology.
Class: Human Diseases > Drug resistance: antimicrobial

The beta-lactam antibiotics are the most widely used group of antibiotics, which exert their effect by interfering with the structural crosslinking of peptidoglycans in bacterial cell walls. Over the past decades, a rapid increase in the number of beta-lactam-resistant clinical isolates is observed. Bacterial resistance to beta-lactam antibiotics can be achieved by any of the following strategies: producing inactivating enzymes called beta-lactamases, altering the beta-lactam targets of penicillin-binding proteins (PBPs), reducing transport of beta-lactams into the periplasmic space via changes in porins, and using the mechanisms for exclusion of beta-lactams by way of efflux pumps. Resistance may result from intrinsic properties of organisms, through gene mutations, and through plasmid- and transposon-specified genes.

[Interactions and regulation (reference wiring, genes placed by orthology)]
- B4U37_14765 [penP] inhibits beta-Lactam antibiotics.
- beta-Lactam antibiotics inhibits B4U37_12595 [mrcA], B4U37_16975 [pbp1b], B4U37_06105 [pbp2A]/B4U37_06480 [pbp2A] and B4U37_03830 [abcA].
- beta-Lactam antibiotics indirectly activates B4U37_07055 [oppA] group (B4U37_07055 [oppA], B4U37_07060 [oppB], B4U37_07065 [oppC], B4U37_07070 [oppD], B4U37_07075 [oppF]).
- B4U37_07055 [oppA] group indirectly activates B4U37_04415 [nagZ].

[Genes]
- B4U37_04415: hypothetical protein [K01207; EC 3.2.1.52]
- B4U37_07055: peptide ABC transporter substrate-binding protein [K15580]
- B4U37_07060: peptide ABC transporter permease [K15581]
- B4U37_07065: peptide ABC transporter permease [K15582]
- B4U37_07070: peptide ABC transporter ATP-binding protein [K15583]
- B4U37_07075: ABC transporter ATP-binding protein [K10823]
- B4U37_14765: serine hydrolase [K17836; EC 3.5.2.6]
- B4U37_03830: multidrug ABC transporter permease [K18104; EC 7.6.2.2]
- B4U37_12595: hypothetical protein [K05366; EC 2.4.99.28, 3.4.16.4]
- B4U37_16975: peptidoglycan glycosyltransferase [K03693]
- B4U37_06105: penicillin-binding protein [K12555; EC 2.4.99.28, 3.4.16.4]
- B4U37_06480: penicillin-binding protein [K12555; EC 2.4.99.28, 3.4.16.4]
